acetate conversion to acetyl-CoA

Organism: Solanum pennellii
Source: SpennelliiCyc enzyme list, placed on PMN pathways by enzyme name (computationally predicted pathway/genome database)

Reaction steps:
1. coenzyme A + acetate + ATP <=> acetyl-CoA + diphosphate + AMP (EC 6.2.1.1; ACETATE--COA-LIGASE-RXN)
   enzyme: acetyl-CoA synthetase (AMP-forming), encoded by Sopen12g018540, Sopen07g006650, Sopen12g034030, Sopen12g035010, Sopen02g039280, Sopen03g033560, Sopen01g026330

Genes (7): Sopen12g018540, Sopen07g006650, Sopen12g034030, Sopen12g035010, Sopen02g039280, Sopen03g033560, Sopen01g026330

Identifier: PWY0-1313
Synonyms: acetic acid conversion to acetyl-CoA
Pathway class: Carboxylic Acid Degradation
Evidence in the reference record: experimental

Summary (from the reference record of this pathway):
This pathway is widely spread, and is found in archaea, bacteria and eukarya.

When halophilic archaebacteria grow on glucose they form acetate which is excreted into the medium. This conversion is catalyzed by the enzyme acetate-CoA ligase (ADP-forming) (see acetate formation from acetyl-CoA II). In stationary phase the cells consume the excreted acetate, in a pathway that involves its conversion back to acetyl-CoA. This reverse reaction is not catalyzed by acetate-CoA ligase (ADP-forming), but by acetyl-CoA synthetase (AMP-forming) [PMID 11409546].

In yeasts, respiratory dissimilation of pyruvate is initiated by its conversion into acetyl-CoA, which occurs either a direct reaction catalyzed by the mitochondrial pyruvate dehydrogenase complex, or via an indirect route, involving pyruvate decarboxylase, acetaldehyde dehydrogenase and acetyl-coenzyme A synthetase [PMID 13522696, 8012582].

Acetate plays multiple roles in the metabolism of Escherichia coli K-12. In the absence of other substrates acetate can serve as a total source of carbon and energy. The acs pathway (named after the acs gene, which encodes acetyl-CoA synthetase (AMP-forming) in this organism) is an inducible pathway that plays a major role in the aerobic utilization of acetate. Mutant strains blocked in the acs pathway grow poorly on acetate. Mutants blocked in both pathways are unable to grow on acetate. Because it is a high-affinity system, the acs pathway is the major scavenger of acetate when extracellular concentrations of it are low. It also enables Escherichia coli to utilize propanoate. Reviewed in Clark, D.P. and John E. Cronan. EcoSal module 3.4.4 [ECOSAL].
